L-leucine biosynthesis in Sphingomonas populi

Class: Amino-acid biosynthesis. Proteins placed by automatic annotation (unreviewed entries).

Sub-pathway: L-leucine from 3-methyl-2-oxobutanoate
Step 1 of 4: 2-isopropylmalate synthase (EC 2.3.3.13). Genes: leuA (EWE75_01115, A0A4Q6Y1K3)
  3-methyl-2-oxobutanoate + acetyl-CoA + H2O = (2S)-2-isopropylmalate + CoA + H(+) [RHEA:21524]
Step 2 of 4: 3-isopropylmalate dehydratase (EC 4.2.1.33). Genes: leuC (EWE75_23165, A0A4Q6XGW0), leuC (EWE75_20435, A0A4Q6XM08), leuD (EWE75_23160, A0A4Q6XR52), leuD (EWE75_20440, A0A4Q6XTK8), leuD (EWE75_03175, A0A4Q6Y8K3), leuD (EWE75_03375, A0A4Q6Y9E5), leuC (EWE75_03180, A0A4V2DDS5)
  (2R,3S)-3-isopropylmalate = (2S)-2-isopropylmalate [RHEA:32287]
Step 3 of 4: 3-isopropylmalate dehydrogenase (EC 1.1.1.85). Genes: leuB (EWE75_18895, A0A4Q6XMX0), leuB (EWE75_23155, A0A4V2DBU1)
  (2R,3S)-3-isopropylmalate + NAD(+) = 4-methyl-2-oxopentanoate + CO2 + NADH [RHEA:32271]
Step 4 of 4: branched-chain-amino-acid transaminase (EC 2.6.1.42). Genes: EWE75_14205 (A0A4Q6Y0T7)
  L-valine + 2-oxoglutarate = 3-methyl-2-oxobutanoate + L-glutamate [RHEA:24813]
  L-leucine + 2-oxoglutarate = 4-methyl-2-oxopentanoate + L-glutamate [RHEA:18321]
  L-isoleucine + 2-oxoglutarate = (S)-3-methyl-2-oxopentanoate + L-glutamate [RHEA:24801]
